# Solute transport > carrier-mediated transport > MFS superfamily > phosphate transporter (PHT4)

Organism: Brassica napus
Source: MapMan bin assignment (PLAZA 5.0)

Genes assigned to this bin (15):
C09p00340, A02p06220, A06p20580, A05p15740, A02p24100, A06p47220, A09p00520, C07p27170, C03p71160, C03p39250, C04p21160, A03p32210, BNapus_Darmor_BZH_scaffold_38p01620, A04p29170, C04p66380

Identifier: 24.2.2.7
Parent bin: Solute transport > carrier-mediated transport > MFS superfamily
